Pathway: Phosphatidylinositol signaling system - Vanderwaltozyma polyspora
KEGG pathway vpo04070
Organism: Vanderwaltozyma polyspora (Eukaryotes > Fungi > Ascomycetes > Saccharomycetes)
Genes are placed on KEGG's reference pathway by orthology. The organism may not use every step.
Class: Environmental Information Processing > Signal transduction

Reactions
  1D-myo-Inositol 3-phosphate => myo-Inositol. 1D-myo-Inositol 3-phosphate + H2O <=> myo-Inositol + Orthophosphate (R01187, EC 3.1.3.25). Catalysed by myo-inositol-1(or 4)-monophosphatase: Kpol_1033p7, Kpol_1051p13.
  myo-Inositol + CDP-diacylglycerol => 1-Phosphatidyl-D-myo-inositol. CDP-diacylglycerol + myo-Inositol <=> CMP + 1-Phosphatidyl-D-myo-inositol (R01802, EC 2.7.8.11). Catalysed by CDP-diacylglycerol--inositol 3-phosphatidyltransferase: Kpol_359p14.
  1-Phosphatidyl-D-myo-inositol => 1,2-Diacyl-sn-glycerol + Inositol 1-phosphate. 1-Phosphatidyl-D-myo-inositol + H2O <=> Inositol 1-phosphate + 1,2-Diacyl-sn-glycerol (R03332, EC 3.1.4.11). Catalysed by phosphatidylinositol phospholipase C, delta: Kpol_449p13.
  Inositol 1-phosphate => myo-Inositol. Inositol 1-phosphate + H2O <=> myo-Inositol + Orthophosphate (R01185, EC 3.1.3.25). Catalysed by myo-inositol-1(or 4)-monophosphatase: Kpol_1033p7, Kpol_1051p13.
  Phosphatidate => CDP-diacylglycerol. CTP + Phosphatidate <=> Diphosphate + CDP-diacylglycerol (R01799, EC 2.7.7.41). Catalysed by phosphatidate cytidylyltransferase: Kpol_1037p53.
  1-Phosphatidyl-D-myo-inositol => 1-Phosphatidyl-1D-myo-inositol 4-phosphate. ATP + 1-Phosphatidyl-D-myo-inositol <=> ADP + 1-Phosphatidyl-1D-myo-inositol 4-phosphate (R03361, EC 2.7.1.67). Catalysed by phosphatidylinositol 4-kinase A: Kpol_414p3; phosphatidylinositol 4-kinase B: Kpol_2000p63.
  1-Phosphatidyl-1D-myo-inositol 4-phosphate => 1-Phosphatidyl-D-myo-inositol 4,5-bisphosphate. ATP + 1-Phosphatidyl-1D-myo-inositol 4-phosphate <=> ADP + 1-Phosphatidyl-D-myo-inositol 4,5-bisphosphate (R03469, EC 2.7.1.68). Catalysed by 1-phosphatidylinositol-4-phosphate 5-kinase: Kpol_1029p20, Kpol_1061p18.
  1-Phosphatidyl-D-myo-inositol 4,5-bisphosphate => D-myo-Inositol 1,4,5-trisphosphate + 1,2-Diacyl-sn-glycerol. 1-Phosphatidyl-D-myo-inositol 4,5-bisphosphate + H2O <=> D-myo-Inositol 1,4,5-trisphosphate + 1,2-Diacyl-sn-glycerol (R03435, EC 3.1.4.11). Catalysed by phosphatidylinositol phospholipase C, delta: Kpol_449p13.
  myo-Inositol 4-phosphate => myo-Inositol. myo-Inositol 4-phosphate + H2O <=> myo-Inositol + Orthophosphate (R01186, EC 3.1.3.25). Catalysed by myo-inositol-1(or 4)-monophosphatase: Kpol_1033p7, Kpol_1051p13.
  1D-myo-Inositol 1,3,4,6-tetrakisphosphate => 1D-myo-Inositol 1,3,4,5,6-pentakisphosphate. ATP + 1D-myo-Inositol 1,3,4,6-tetrakisphosphate <=> ADP + 1D-myo-Inositol 1,3,4,5,6-pentakisphosphate (R03478, EC 2.7.1.140). Catalysed by inositol-polyphosphate multikinase: Kpol_1024p25.
  1D-myo-Inositol 1,3,4,5,6-pentakisphosphate => Phytic acid. Phytic acid + ADP <=> 1D-myo-Inositol 1,3,4,5,6-pentakisphosphate + ATP (R05202, EC 2.7.1.158). Catalysed by inositol-pentakisphosphate 2-kinase: Kpol_1005p13.
  Phytic acid => 1-Diphosinositol pentakisphosphate. ATP + Phytic acid <=> ADP + 1-Diphosinositol pentakisphosphate (R05799, EC 2.7.4.24). Catalysed by inositol-hexakisphosphate/diphosphoinositol-pentakisphosphate 1-kinase: Kpol_1055p63.
  1-Diphosinositol pentakisphosphate => 1D-myo-Inositol 1,5-bis(diphosphate) 2,3,4,6-tetrakisphosphate. ATP + 1-Diphosinositol pentakisphosphate <=> ADP + 1D-myo-Inositol 1,5-bis(diphosphate) 2,3,4,6-tetrakisphosphate (R10548, EC 2.7.4.21). Catalysed by inositol-hexakisphosphate 5-kinase: Kpol_1037p56.
  Phytic acid => 5-PP-InsP5. ATP + Phytic acid <=> ADP + 5-PP-InsP5 (R09087, EC 2.7.4.21). Catalysed by inositol-hexakisphosphate 5-kinase: Kpol_1037p56.
  5-PP-InsP5 => 1D-myo-Inositol 1,5-bis(diphosphate) 2,3,4,6-tetrakisphosphate. ATP + 5-PP-InsP5 <=> ADP + 1D-myo-Inositol 1,5-bis(diphosphate) 2,3,4,6-tetrakisphosphate (R08964, EC 2.7.4.24). Catalysed by inositol-hexakisphosphate/diphosphoinositol-pentakisphosphate 1-kinase: Kpol_1055p63.
  1D-myo-Inositol 1,3,4,5-tetrakisphosphate => 1D-myo-Inositol 1,3,4,5,6-pentakisphosphate. ATP + 1D-myo-Inositol 1,3,4,5-tetrakisphosphate <=> ADP + 1D-myo-Inositol 1,3,4,5,6-pentakisphosphate (R10953, EC 2.7.1.151). Catalysed by inositol-polyphosphate multikinase: Kpol_1024p25.
  D-myo-Inositol 1,4,5-trisphosphate => 1D-myo-Inositol 1,4,5,6-tetrakisphosphate. ATP + D-myo-Inositol 1,4,5-trisphosphate <=> ADP + 1D-myo-Inositol 1,4,5,6-tetrakisphosphate (R05800, EC 2.7.1.151). Catalysed by inositol-polyphosphate multikinase: Kpol_1024p25.
  1D-myo-Inositol 1,4,5,6-tetrakisphosphate => 1D-myo-Inositol 1,3,4,5,6-pentakisphosphate. ATP + 1D-myo-Inositol 1,4,5,6-tetrakisphosphate <=> ADP + 1D-myo-Inositol 1,3,4,5,6-pentakisphosphate (R05801, EC 2.7.1.151). Catalysed by inositol-polyphosphate multikinase: Kpol_1024p25.
  1-Phosphatidyl-D-myo-inositol 4,5-bisphosphate => 1-Phosphatidyl-1D-myo-inositol 4-phosphate. 1-Phosphatidyl-D-myo-inositol 4,5-bisphosphate + H2O <=> 1-Phosphatidyl-1D-myo-inositol 4-phosphate + Orthophosphate (R04404, EC 3.1.3.36). Catalysed by synaptojanin: Kpol_1029p4, Kpol_312p7, Kpol_505p10.
  1-Phosphatidyl-1D-myo-inositol 3-phosphate => 1-Phosphatidyl-D-myo-inositol. 1-Phosphatidyl-1D-myo-inositol 3-phosphate + H2O <=> 1-Phosphatidyl-D-myo-inositol + Orthophosphate (R03363, EC 3.1.3.67). Catalysed by phosphatidylinositol-3,4,5-trisphosphate 3-phosphatase and dual-specificity protein phosphatase PTEN: Kpol_505p22.
  1-Phosphatidyl-D-myo-inositol => 1-Phosphatidyl-1D-myo-inositol 3-phosphate. ATP + 1-Phosphatidyl-D-myo-inositol <=> ADP + 1-Phosphatidyl-1D-myo-inositol 3-phosphate (R03362, EC 2.7.1.137). Catalysed by phosphatidylinositol 3-kinase: Kpol_1043p51.
  1-Phosphatidyl-1D-myo-inositol 3-phosphate => 1-Phosphatidyl-1D-myo-inositol 3,5-bisphosphate. ATP + 1-Phosphatidyl-1D-myo-inositol 3-phosphate <=> ADP + 1-Phosphatidyl-1D-myo-inositol 3,5-bisphosphate (R05802, EC 2.7.1.150). Catalysed by 1-phosphatidylinositol-3-phosphate 5-kinase: Kpol_1024p9.
  1-Phosphatidyl-1D-myo-inositol 3,5-bisphosphate => 1-Phosphatidyl-1D-myo-inositol 5-phosphate. 1-Phosphatidyl-1D-myo-inositol 3,5-bisphosphate + H2O <=> 1-Phosphatidyl-1D-myo-inositol 5-phosphate + Orthophosphate (R10928, EC 3.1.3.95). Catalysed by myotubularin-related protein 6/7/8: Kpol_1013p67.
  Phosphatidylinositol-3,4,5-trisphosphate => 1-Phosphatidyl-D-myo-inositol 4,5-bisphosphate. Phosphatidylinositol-3,4,5-trisphosphate + H2O <=> 1-Phosphatidyl-D-myo-inositol 4,5-bisphosphate + Orthophosphate (R04513, EC 3.1.3.67). Catalysed by phosphatidylinositol-3,4,5-trisphosphate 3-phosphatase and dual-specificity protein phosphatase PTEN: Kpol_505p22.
  Phosphatidylinositol-3,4,5-trisphosphate => 1-Phosphatidyl-1D-myo-inositol 3,4-bisphosphate. Phosphatidylinositol-3,4,5-trisphosphate + H2O <=> 1-Phosphatidyl-1D-myo-inositol 3,4-bisphosphate + Orthophosphate (R09827, EC 3.1.3.36). Catalysed by synaptojanin: Kpol_1029p4, Kpol_312p7, Kpol_505p10.
  1-Phosphatidyl-1D-myo-inositol 4-phosphate => 1,2-Diacyl-sn-glycerol + 1D-myo-Inositol 1,4-bisphosphate. 1-Phosphatidyl-1D-myo-inositol 4-phosphate + H2O <=> 1D-myo-Inositol 1,4-bisphosphate + 1,2-Diacyl-sn-glycerol (R10952, EC 3.1.4.11). Catalysed by phosphatidylinositol phospholipase C, delta: Kpol_449p13.
  1-Phosphatidyl-1D-myo-inositol 4-phosphate => 1-Phosphatidyl-D-myo-inositol. 1-Phosphatidyl-1D-myo-inositol 4-phosphate + H2O <=> 1-Phosphatidyl-D-myo-inositol + Orthophosphate (R11680, EC 3.1.3.-). Catalysed by phosphatidylinositol 4-phosphatase: Kpol_1054p59.
  1-Phosphatidyl-D-myo-inositol => 1-Phosphatidyl-1D-myo-inositol 5-phosphate. ATP + 1-Phosphatidyl-D-myo-inositol <=> ADP + 1-Phosphatidyl-1D-myo-inositol 5-phosphate (R10951, EC 2.7.1.150). Catalysed by 1-phosphatidylinositol-3-phosphate 5-kinase: Kpol_1024p9.

Other genes on the map
  Kpol_520p17: hypothetical protein [K02677; EC 2.7.11.13]
  Kpol_1050p111: hypothetical protein [K02183]
  Kpol_376p14: hypothetical protein [K02183]
